Fumigatus_GEM (panAsp-GEM): Metabolism of xenobiotics by cytochrome P450
Organism: Aspergillus fumigatus
51 reactions and 20 genes.
The model file names no subsystems; reactions are grouped by the subsystem or pathway that their identifiers have in BiGG, VMH, KEGG or MetaCyc, so a group may be only a fragment of its pathway.

reaction | equation | compartment | EC | gene rule | PMID
R2794: naphthalene, NADPH:oxygen oxidoreductase (RH-hydroxylating or -epoxidizing) | naphthalene + NADPH + oxygen <-> (1R,2S)-Naphthalene 1,2-oxide + H2O + NADP(+) | cytoplasm | 1.14.13.-, 1.14.14.1 | AFUA_3G09220 | -
R2795: Naphthalene, NADPH:oxygen oxidoreductase (RH-hydroxylating or -epoxidizing) | NADPH + oxygen + naphthalene <-> (1S,2R)-Naphthalene 1,2-oxide + H2O + NADP(+) | cytoplasm | 1.14.13.-, 1.14.14.1 | AFUA_3G09220 | -
R2797: 1-nitronaphthalene, NADPH:oxygen oxidoreductase (RH-hydroxylating or -epoxidizing) | 1-Nitronaphthalene + NADPH + oxygen <-> 1-Nitronaphthalene-7,8-oxide + H2O + NADP(+) | cytoplasm | 1.14.13.-, 1.14.14.1 | AFUA_3G09220 | -
R2798: 1-nitronaphthalene, NADPH:oxygen oxidoreductase (RH-hydroxylating or -epoxidizing) | 1-Nitronaphthalene + NADPH + oxygen <-> 1-Nitronaphthalene-5,6-oxide + H2O + NADP(+) | cytoplasm | 1.14.13.-, 1.14.14.1 | AFUA_3G09220 | -
R2807: Benzpyrene, NADPH:oxygen oxidoreductase (RH-hydroxylating or -epoxidizing) | Benzo[a]pyrene + NADPH + oxygen <-> Benzo[a]pyrene-9,10-epoxide + H2O + NADP(+) | cytoplasm | 1.14.13.-, 1.14.14.1, 1.14.14.- | AFUA_6G12060 or AFUA_3G09220 | -
R2808: Benzpyrene,NADPH:oxygen oxidoreductase (RH-hydroxylating or -epoxidizing) | NADPH + oxygen + Benzo[a]pyrene <-> Benzo[a]pyrene-7,8-epoxide + H2O + NADP(+) | cytoplasm | 1.14.13.-, 1.14.14.1, 1.14.14.- | AFUA_6G12060 or AFUA_3G09220 | -
R2809: Benzpyrene,NADPH:oxygen oxidoreductase (RH-hydroxylating or -epoxidizing) | NADPH + oxygen + Benzo[a]pyrene <-> Benzo[a]pyrene-4,5-epoxide + H2O + NADP(+) | cytoplasm | 1.14.13.-, 1.14.14.1, 1.14.14.- | AFUA_6G12060 or AFUA_3G09220 | -
R2813: benzo[a]pyrene-7,8-diol, NADPH:oxygen oxidoreductase (RH-hydroxylating or -epoxidizing) | NADPH + oxygen + Benzo[a]pyrene-7,8-dihydrodiol <-> 7,8-Dihydro-7,8-dihydroxybenzo[a]pyrene 9,10-oxide + H2O + NADP(+) | cytoplasm | 1.14.13.-, 1.14.14.1, 1.14.14.- | AFUA_6G12060 or AFUA_3G09220 | -
R2814: 9-hydroxybenzo[a]pyrene, NADPH:oxygen oxidoreductase (RH-hydroxylating or -epoxidizing) | 9-Hydroxybenzo[a]pyrene + NADPH + oxygen <-> 9-Hydroxybenzo[a]pyrene-4,5-epoxide + H2O + NADP(+) | cytoplasm | 1.14.13.-, 1.14.14.1, 1.14.14.- | AFUA_6G12060 or AFUA_3G09220 | -
R2860: aflatoxin B1: monooxygenase | aflatoxin B1 + NADPH + oxygen <-> Aflatoxin Q1 + H2O + NADP(+) | cytoplasm | 1.14.13.-, 1.14.14.1 | AFUA_3G09220 | -
R2861: aflatoxin B1: monooxygenase | NADPH + oxygen + aflatoxin B1 <-> Aflatoxin M1 + H2O + NADP(+) | cytoplasm | 1.14.14.1 | AFUA_3G09220 | -
R2862: Aflatoxin M1: monooxygenase | NADPH + oxygen + Aflatoxin M1 <-> Aflatoxin-M1-8,9-epoxide + H2O + NADP(+) | cytoplasm | 1.14.14.1 | AFUA_3G09220 | -
R2863: aflatoxin B1: monooxygenase | NADPH + oxygen + aflatoxin B1 <-> Aflatoxin B1-endo-8,9-epoxide + H2O + NADP(+) | cytoplasm | 1.14.14.1 | AFUA_3G09220 | -
R2864: aflatoxin B1: monooxygenase | NADPH + oxygen + aflatoxin B1 <-> 2,3-Epoxyaflatoxin B1 + H2O + NADP(+) | cytoplasm | 1.14.13.-, 1.14.14.1 | AFUA_3G09220 | -
R2866: 7,12-Dimethylbenz[a]anthracene: monooxygenase | 7,12-Dimethylbenz[a]anthracene + NADPH + oxygen <-> 1a,11b-Dihydro-4,9-dimethylbenz[a]anthra[3,4-b]oxirene + H2O + NADP(+) | cytoplasm | 1.14.14.1 | AFUA_3G09220 | -
R2867: trans-3,4-Dihydro-3,4-dihydroxy-7,12-dimethylbenz[a]anthracene: monooxygenase | trans-3,4-Dihydro-3,4-dihydroxy-7,12-dimethylbenz[a]anthracene + NADPH + oxygen <-> (1aalpha,2beta,3alpha,11calpha)-1a,2,3,11c-Tetrahydro-6,11-dimethylbenzo[6,7]phenanthro[3,4-b]oxirene-2,3-diol + H2O + NADP(+) | cytoplasm | 1.14.14.1 | AFUA_3G09220 | -
R2868: 4-(N-Nitrosomethylamino)-1-(3-pyridyl)-1-butanone: monooxygenase | 4-(N-Nitrosomethylamino)-1-(3-pyridyl)-1-butanone + NADPH + oxygen <-> 4-[(Hydroxymethyl)nitrosoamino]-1-(3-pyridinyl)-1-butanone + H2O + NADP(+) | cytoplasm | 1.14.13.-, 1.14.14.1 | AFUA_3G09220 | -
R2869: 4-(N-Nitrosomethylamino)-1-(3-pyridyl)-1-butanone: monooxygenase | 4-(N-Nitrosomethylamino)-1-(3-pyridyl)-1-butanone + NADPH + oxygen <-> 4-Hydroxy-4-(methylnitrosoamino)-1-(3-pyridinyl)-1-butanone + H2O + NADP(+) | cytoplasm | 1.14.13.-, 1.14.14.1 | AFUA_3G09220 | -
R2870: 4-(Methylnitrosamino)-1-(3-pyridyl)-1-butanol: monooxygenase | 4-(Methylnitrosamino)-1-(3-pyridyl)-1-butanol + NADPH + oxygen <-> 1-(Methylnitrosoamino)-4-(3-pyridinyl)-1,4-butanediol + H2O + NADP(+) | cytoplasm | 1.14.13.-, 1.14.14.1 | AFUA_3G09220 | -
R2871: 4-(Methylnitrosamino)-1-(3-pyridyl)-1-butanol: monooxygenase | 4-(Methylnitrosamino)-1-(3-pyridyl)-1-butanol + NADPH + oxygen <-> alpha-[3-[(Hydroxymethyl)nitrosoamino]propyl]-3-pyridinemethanol + H2O + NADP(+) | cytoplasm | 1.14.13.-, 1.14.14.1 | AFUA_3G09220 | -
R2872: 7,12-Dimethylbenz[a]anthracene: monooxygenase | NADPH + oxygen + 7,12-Dimethylbenz[a]anthracene <-> 7,12-Dimethylbenz[a]anthracene 5,6-oxide + H2O + NADP(+) | cytoplasm | 1.14.14.1 | AFUA_3G09220 | -
R2865: glutathione-S-transferase | 2,3-Epoxyaflatoxin B1 + glutathione <-> 8,9-Dihydro-8-(S-glutathionyl)-9-hydroxyaflatoxin B1 | cytoplasm | 2.5.1.18 | AFUA_7G05500 or AFUA_4G14530 or AFUA_3G10830 or AFUA_8G02500 or AFUA_1G17010 or AFUA_6G00760 | -
R2810: 4,5-dihydro-4-hydroxy-5-S-glutathionyl-benzo[a]pyrene glutathione-lyase (epoxide-forming) | glutathione + Benzo[a]pyrene-4,5-epoxide <-> 4,5-Dihydro-4-hydroxy-5-S-glutathionyl-benzo[a]pyrene | cytoplasm | 2.5.1.18 | AFUA_7G05500 or AFUA_4G14530 or AFUA_3G10830 or AFUA_8G02500 or AFUA_1G17010 or AFUA_6G00760 | -
R2796: (1R)-hydroxy-(2R)-glutathionyl-1,2-dihydronaphthalene glutathione-lyase (epoxide-forming) | (1R)-Hydroxy-(2R)-glutathionyl-1,2-dihydronaphthalene -> glutathione + (1R,2S)-Naphthalene 1,2-oxide | cytoplasm | 2.5.1.18 | AFUA_7G05500 or AFUA_4G14530 or AFUA_3G10830 or AFUA_8G02500 or AFUA_1G17010 or AFUA_6G00760 | -
R2811: 7,8-dihydro-7-hydroxy-8-S-glutathionyl-benzo[a]pyrene hydrolase | Benzo[a]pyrene-7,8-dihydrodiol + glutathione <-> 7,8-Dihydro-7-hydroxy-8-S-glutathionyl-benzo[a]pyrene + H2O | cytoplasm | 2.5.1.18 | AFUA_7G05500 or AFUA_4G14530 or AFUA_3G10830 or AFUA_8G02500 or AFUA_1G17010 or AFUA_6G00760 | -
R2816: 1,1-dichloroethylene-epoxide:glutathione S-(chloroepoxyethyl)transferase [2-(S-glutathionyl)acetyl-chloride-forming] | 1,1-Dichloroethylene epoxide + glutathione <-> HCl + 2-(S-Glutathionyl)acetyl chloride | cytoplasm | 2.5.1.18 | AFUA_7G05500 or AFUA_4G14530 or AFUA_3G10830 or AFUA_8G02500 or AFUA_1G17010 or AFUA_6G00760 | -
R2817: chloroacetyl-chloride:glutathione S-chloroacetyltransferase | Chloroacetyl chloride + glutathione <-> S-(2-Chloroacetyl)glutathione + HCl | cytoplasm | 2.5.1.18 | AFUA_7G05500 or AFUA_4G14530 or AFUA_3G10830 or AFUA_8G02500 or AFUA_1G17010 or AFUA_6G00760 | -
R2819: 2-(S-glutathionyl)acetyl-chloride:glutathione 2-(S-glutathionyl)acetyltransferase | 2-(S-Glutathionyl)acetyl chloride + glutathione <-> 2-(S-Glutathionyl)acetyl glutathione + HCl | cytoplasm | 2.5.1.18 | AFUA_7G05500 or AFUA_4G14530 or AFUA_3G10830 or AFUA_8G02500 or AFUA_1G17010 or AFUA_6G00760 | -
R2822: trichloroethene:glutathione S-(1,2-dichlorovinyl)transferase | glutathione + TCE <-> DCVG + HCl | cytoplasm | 2.5.1.18 | AFUA_7G05500 or AFUA_4G14530 or AFUA_3G10830 or AFUA_8G02500 or AFUA_1G17010 or AFUA_6G00760 | -
R2828: 1,2-dibromoethane:glutathione ethylenetransferase (episulfonium-forming) | 1,2-dibromoethane + glutathione <-> Glutathione episulfonium ion + 2 hydrogen bromide | cytoplasm | 2.5.1.18 | AFUA_7G05500 or AFUA_4G14530 or AFUA_3G10830 or AFUA_8G02500 or AFUA_1G17010 or AFUA_6G00760 | -
R2830: 2-bromoacetaldehyde:glutathione S-(formylmethyl)transferase | 2-Bromoacetaldehyde + glutathione <-> S-(Formylmethyl)glutathione + hydrogen bromide | cytoplasm | 2.5.1.18 | AFUA_7G05500 or AFUA_4G14530 or AFUA_3G10830 or AFUA_8G02500 or AFUA_1G17010 or AFUA_6G00760 | -
R2799: 1-nitro-7-hydroxy-8-glutathionyl-7,8-dihydronaphthalene glutathione-lyase (epoxide-forming) | 1-Nitro-7-hydroxy-8-glutathionyl-7,8-dihydronaphthalene -> 1-Nitronaphthalene-7,8-oxide + glutathione | cytoplasm | 2.5.1.18 | AFUA_7G05500 or AFUA_4G14530 or AFUA_3G10830 or AFUA_8G02500 or AFUA_1G17010 or AFUA_6G00760 | -
R2800: 1-nitro-7-glutathionyl-8-hydroxy-7,8-dihydronaphthalene glutathione-lyase (epoxide-forming) | 1-Nitro-7-glutathionyl-8-hydroxy-7,8-dihydronaphthalene -> glutathione + 1-Nitronaphthalene-7,8-oxide | cytoplasm | 2.5.1.18 | AFUA_7G05500 or AFUA_4G14530 or AFUA_3G10830 or AFUA_8G02500 or AFUA_1G17010 or AFUA_6G00760 | -
R2801: 1-nitro-7-glutathionyl-8-hydroxy-7,8-dihydronaphthalene glutathione-lyase (epoxide-forming) | 1-Nitro-7-glutathionyl-8-hydroxy-7,8-dihydronaphthalene -> 1-Nitronaphthalene-7,8-oxide + glutathione | mitochondrion | 2.5.1.18 | AFUA_6G03390 or AFUA_1G01370 or AFUA_2G08370 or AFUA_2G00590 or AFUA_2G17300 | -
R2812: 7,8-dihydro-7-hydroxy-8-S-glutathionyl-benzo[a]pyrene hydrolase | Benzo[a]pyrene-7,8-dihydrodiol + glutathione <-> 7,8-Dihydro-7-hydroxy-8-S-glutathionyl-benzo[a]pyrene + H2O | mitochondrion | 2.5.1.18 | AFUA_6G03390 or AFUA_1G01370 or AFUA_2G08370 or AFUA_2G00590 or AFUA_2G17300 | -
R2818: chloroacetyl-chloride:glutathione S-chloroacetyltransferase | Chloroacetyl chloride + glutathione <-> S-(2-Chloroacetyl)glutathione + HCl | mitochondrion | 2.5.1.18 | AFUA_6G03390 or AFUA_1G01370 or AFUA_2G08370 or AFUA_2G00590 or AFUA_2G17300 | -
R2823: trichloroethene:glutathione S-(1,2-dichlorovinyl)transferase | TCE + glutathione <-> DCVG + HCl | mitochondrion | 2.5.1.18 | AFUA_6G03390 or AFUA_1G01370 or AFUA_2G08370 or AFUA_2G00590 or AFUA_2G17300 | -
R2829: 1,2-dibromoethane:glutathione ethylenetransferase (episulfonium-forming) | 1,2-dibromoethane + glutathione <-> Glutathione episulfonium ion + 2 hydrogen bromide | mitochondrion | 2.5.1.18 | AFUA_6G03390 or AFUA_1G01370 or AFUA_2G08370 or AFUA_2G00590 or AFUA_2G17300 | -
R2831: 2-bromoacetaldehyde:glutathione S-(formylmethyl)transferase | 2-Bromoacetaldehyde + glutathione <-> S-(Formylmethyl)glutathione + hydrogen bromide | mitochondrion | 2.5.1.18 | AFUA_6G03390 or AFUA_1G01370 or AFUA_2G08370 or AFUA_2G00590 or AFUA_2G17300 | -
R2802: 1-nitro-5-hydroxy-6-glutathionyl-5,6-dihydronaphthalene glutathione-lyase (epoxide-forming) | 1-Nitro-5-hydroxy-6-glutathionyl-5,6-dihydronaphthalene -> glutathione + 1-Nitronaphthalene-5,6-oxide | cytoplasm | 2.5.1.18 | AFUA_7G05500 or AFUA_4G14530 or AFUA_3G10830 or AFUA_8G02500 or AFUA_1G17010 or AFUA_6G00760 | -
R2803: 1-nitro-5-hydroxy-6-glutathionyl-5,6-dihydronaphthalene glutathione-lyase (epoxide-forming) | 1-Nitro-5-hydroxy-6-glutathionyl-5,6-dihydronaphthalene -> 1-Nitronaphthalene-5,6-oxide + glutathione | mitochondrion | 2.5.1.18 | AFUA_6G03390 or AFUA_1G01370 or AFUA_2G08370 or AFUA_2G00590 or AFUA_2G17300 | -
R2804: 3,4-dihydro-3-hydroxy-4-S-glutathionyl bromobenzene glutathione-lyase (epoxide-forming) | 3,4-Dihydro-3-hydroxy-4-S-glutathionyl bromobenzene -> Bromobenzene-3,4-epoxide + glutathione | cytoplasm | 2.5.1.18 | AFUA_7G05500 or AFUA_4G14530 or AFUA_3G10830 or AFUA_8G02500 or AFUA_1G17010 or AFUA_6G00760 | -
R2805: 2,3-dihydro-2-S-glutathionyl-3-hydroxy bromobenzene glutathione-lyase (epoxide-forming) | 2,3-Dihydro-2-S-glutathionyl-3-hydroxy bromobenzene -> Bromobenzene-2,3-epoxide + glutathione | cytoplasm | 2.5.1.18 | AFUA_7G05500 or AFUA_4G14530 or AFUA_3G10830 or AFUA_8G02500 or AFUA_1G17010 or AFUA_6G00760 | -
R2806: 2,3-dihydro-2-S-glutathionyl-3-hydroxy bromobenzene glutathione-lyase (epoxide-forming) | 2,3-Dihydro-2-S-glutathionyl-3-hydroxy bromobenzene -> Bromobenzene-2,3-epoxide + glutathione | mitochondrion | 2.5.1.18 | AFUA_6G03390 or AFUA_1G01370 or AFUA_2G08370 or AFUA_2G00590 or AFUA_2G17300 | -
R2815: S-(2,2-dichloro-1-hydroxy)ethyl-glutathione 2,2-dichloroacetaldehyde-lyase (glutathione-forming) | S-(2,2-Dichloro-1-hydroxy)ethyl glutathione -> 2,2-Dichloroacetaldehyde + glutathione | cytoplasm | 2.5.1.18 | AFUA_7G05500 or AFUA_4G14530 or AFUA_3G10830 or AFUA_8G02500 or AFUA_1G17010 or AFUA_6G00760 | -
R2820: trichloroethene, NADPH:oxygen oxidoreductase (RH-hydroxylating or -epoxidizing) | TCE + NADPH + oxygen -> TCE epoxide + H2O + NADP(+) | cytoplasm | 1.14.13.25, 1.14.13.-, 1.14.14.1 | AFUA_3G09220 | -
R2821: trichloroethene, NADPH:oxygen oxidoreductase (RH-hydroxylating or -epoxidizing) | NADPH + oxygen + TCE -> Chloral + H2O + NADP(+) | cytoplasm | 1.14.13.-, 1.14.14.1 | AFUA_3G09220 | -
R2824: Chloral:NAD(P)+ oxidoreductase | chloral hydrate + NAD(+) <-> trichloroacetate + NADH | peroxisome | 1.2.1.5 | AFUA_4G08600 or AFUA_8G02310 | -
R2826: Chloral:NAD(P)+ oxidoreductase | chloral hydrate + NAD(+) <-> trichloroacetate + NADH | mitochondrion | 1.2.1.5 | AFUA_4G08600 or AFUA_8G02310 | -
R2827: trichloroethanol:NAD+ oxidoreductase | chloral hydrate + NADH <-> trichloroethanol + H2O + NAD(+) | cytoplasm | 1.1.1.1 | AFUA_2G04590 or AFUA_2G01040 or AFUA_5G06240 or AFUA_7G04380 or AFUA_7G01010 | -
R2825: Chloral:NAD(P)+ oxidoreductase | chloral hydrate + NAD(+) <-> trichloroacetate + NADH | cytoplasm | 1.2.1.5 | AFUA_4G08600 or AFUA_8G02310 | -

Genes: AFUA_3G09220, AFUA_7G05500, AFUA_4G14530, AFUA_3G10830, AFUA_8G02500, AFUA_1G17010, AFUA_6G00760, AFUA_6G03390, AFUA_1G01370, AFUA_2G08370, AFUA_2G00590, AFUA_2G17300, AFUA_6G12060, AFUA_4G08600, AFUA_8G02310, AFUA_2G04590, AFUA_2G01040, AFUA_5G06240, AFUA_7G04380, AFUA_7G01010